# Lipid metabolism > fatty acid metabolism > fatty acid degradation > alternative beta-oxidation > monofunctional enoyl-CoA hydratase

Organism: Solanum tuberosum
Source: MapMan bin assignment (Mercator4 v7, UniTato)

Genes assigned to this bin (1):
- Soltu.DM.12G005000

Identifier: 5.1.9.2.1
Parent bin: Lipid metabolism > fatty acid metabolism > fatty acid degradation > alternative beta-oxidation
